Organism: Trachipleistophora hominis. Proteins placed by automatic annotation (unreviewed entries).

Member: very-long-chain (3R)-3-hydroxyacyl-CoA dehydratase (EC 4.2.1.134). Genes: THOM_1940 (L7JVN9)
  a very-long-chain (3R)-3-hydroxyacyl-CoA = a very-long-chain (2E)-enoyl-CoA + H2O [RHEA:45812]

Pathway: fatty acid biosynthesis (lipid metabolism) in Trachipleistophora hominis.
